Lipoprotein biosynthesis (signal peptide cleavage) in Escherichia coli

Class: Protein modification. Proteins placed by automatic annotation (unreviewed entries).

Other members. Genes: lsp (B6SCG2)
